A KEGG organism pathway
Organism: Rhodobacter capsulatus (Prokaryotes > Bacteria > Alphaproteobacteria > Rhodobacter)
The steps and any description are KEGG's general ones. This genome's genes are matched to them by orthology.

## Reaction sequence 1 (genes listed for only part of it)
1) Sulfate <=> Adenylyl sulfate. ATP + Sulfate <=> Diphosphate + Adenylyl sulfate (R00529, EC 2.7.7.4). Catalysed by sulfate adenylyltransferase: sat (RCAP_rcc02816).
2) Adenylyl sulfate => 3'-Phosphoadenylyl sulfate. Reaction R00509. No gene is listed for this step.
3) 3'-Phosphoadenylyl sulfate => Sulfite. Thioredoxin + 3'-Phosphoadenylyl sulfate <=> Thioredoxin disulfide + Sulfite + Adenosine 3',5'-bisphosphate (R02021, EC 1.8.4.8). Catalysed by phosphoadenosine phosphosulfate reductase: cysH (RCAP_rcc01593).
4) Sulfite <=> Hydrogen sulfide. Hydrogen sulfide + 3 NADP+ + 3 H2O <=> Sulfite + 3 NADPH + 3 H+ (R00858, EC 1.8.1.2). Catalysed by sulfite reductase (NADPH) flavoprotein alpha-component: cysJ (RCAP_rcc03007); sulfite reductase (NADPH) hemoprotein beta-component: cysI (RCAP_rcc01594).

## Further reactions
- 3'-Phosphoadenylyl sulfate => Adenylyl sulfate. 3'-Phosphoadenylyl sulfate + H2O <=> Adenylyl sulfate + Orthophosphate (R00508, EC 3.1.3.7). Catalysed by 3'(2'), 5'-bisphosphate nucleotidase: cysQ (RCAP_rcc00127).
- Sulfite => Sulfate. Sulfite + Quinone + H2O <=> Sulfate + Hydroquinone (R11487, EC 1.8.5.6). Catalysed by sulfite dehydrogenase (quinone) subunit SoeA: dmsA (RCAP_rcc02281); sulfite dehydrogenase (quinone) subunit SoeB: dmsB (RCAP_rcc02280); sulfite dehydrogenase (quinone) subunit SoeC: dmsC (RCAP_rcc02279).

## Other genes on the map
- cysP (RCAP_rcc02744): sulfate/thiosulfate ABC transporter, periplasmic sulfate/thiosulfate-binding protein [K23163]
- cysT (RCAP_rcc02536): sulfate ABC transporter, permease protein CysT [K02046]
- cysW (RCAP_rcc02535): sulfate ABC transporter, permease protein CysW [K02047]
- cysA (RCAP_rcc02534): sulfate ABC transporter, ATP-binding protein CysA [K02045; EC 7.3.2.3]
- tauA (RCAP_rcc02241): taurine ABC transporter, periplasmic taurine-binding protein TauA [K15551]
- tauC (RCAP_rcc02243): taurine ABC transporter, permease protein TauC [K15552]
- tauB (RCAP_rcc02242): taurine ABC transporter, ATP-binding protein TauB [K10831; EC 7.6.2.7]

Name of this pathway: Sulfur metabolism - Rhodobacter capsulatus
KEGG pathway rcp00920
Class: Metabolism > Energy metabolism

Sulfur is an essential element for life and the metabolism of organic sulfur compounds plays an important role in the global sulfur cycle. Sulfur occurs in various oxidation states ranging from +6 in sulfate to -2 in sulfide (H2S). Sulfate reduction can occur in both an energy consuming assimilatory pathway and an energy producing dissimilatory pathway. The assimilatory pathway, which is found in a wide range of organisms, produces reduced sulfur compounds for the biosynthesis of S-containing amino acids and does not lead to direct excretion of sulfide. In the dissimilatory pathway, which is restricted to obligatory anaerobic bacterial and archaeal lineages, sulfate (or sulfur) is the terminal electron acceptor of the respiratory chain producing large quantities of inorganic sulfide. Both pathways start from the activation of sulfate by reaction with ATP to form adenylyl sulfate (APS). In the assimilatory pathway APS is converted to 3'-phosphoadenylyl sulfate (PAPS) and then reduced to sulfite, and sulfite is further reduced to sulfide by the assimilatory sulfite reductase. In the dissimilatory pathway APS is directly reduced to sulfite, and sulfite is further reduced to sulfide by the dissimilatory sulfite reductase. The capacity for oxidation of sulfur is quite widespread among bacteria and archaea, comprising phototrophs and chemolithoautotrophs. The SOX (sulfur-oxidation) system is a well-known sulfur oxidation pathway and is found in both photosynthetic and non-photosynthetic sulfur-oxidizing bacteria. Green sulfur bacteria and purple sulfur bacteria carry out anoxygenic photosynthesis with reduced sulfur compounds such as sulfide and elemental sulfur, as well as thiosulfate (in some species with the SOX system), as the electron donor for photoautotrophic growth. In some chemolithoautotrophic sulfur oxidizers (such as Thiobacillus denitrificans), it has been suggested that dissimilatory sulfur reduction enzymes operate in the reverse direction, forming a sulfur oxidation pathway from sulfite to APS and then to sulfate.

## Modules complete in this genome
- Cysteine biosynthesis, serine => cysteine (M00021)
